Merdicola_faecigallinarum_corn_gapFilled_adapted (ParkinsonLab/Chicken_microbiome): L-lysine biosynthesis II
Organism: Candidatus Merdicola faecigallinarum
7 reactions and 5 genes.

- ATP + L-Aspartate ⇌ ADP + 4-Phospho-L-aspartate in the cytosol. ATP:L-aspartate 4-phosphotransferase (EC 2.7.2.4), encoded by k141_162_15388_16557.
- Phosphate + NADP + L-Aspartate4-semialdehyde ⇌ H+ + NADPH + 4-Phospho-L-aspartate in the cytosol. L-Aspartate-4-semialdehyde:NADP+ oxidoreductase (phosphorylating) (EC 1.2.1.11), encoded by k141_225_24928_25926.
- Pyruvate + L-Aspartate4-semialdehyde → H2O + H+ + (2S,4S)-4-Hydroxy-2,3,4,5-tetrahydrodipicolinate in the cytosol. L-Aspartate-4-semialdehyde hydro-lyase (adding pyruvate and cyclizing) (EC 4.3.3.7, 4.2.1.52), encoded by k141_245_47866_46991.
- H+ + NADH + (2S,4S)-4-Hydroxy-2,3,4,5-tetrahydrodipicolinate → H2O + NAD + tetrahydrodipicolinate in the cytosol. 2,3,4,5-Tetrahydrodipicolinate:NAD+ oxidoreductase (EC 1.17.1.8, 1.3.1.26), encoded by k141_245_46300_45551.
- H+ + NADPH + (2S,4S)-4-Hydroxy-2,3,4,5-tetrahydrodipicolinate → H2O + NADP + tetrahydrodipicolinate in the cytosol. 2,3,4,5-Tetrahydrodipicolinate:NADP+ oxidoreductase (EC 1.17.1.8, 1.3.1.26), encoded by k141_245_46300_45551.
- LL-2,6-Diaminopimelate ⇌ meso-2,6-Diaminopimelate in the cytosol. LL-2,6-Diaminoheptanedioate 2-epimerase (EC 5.1.1.7), encoded by k141_206_1864_2700.
- H+ + meso-2,6-Diaminopimelate → CO2 + L-Lysine in the cytosol. meso-2,6-diaminoheptanedioate carboxy-lyase (L-lysine-forming) (EC 4.1.1.20), no gene assigned.

Genes: k141_162_15388_16557, k141_225_24928_25926, k141_245_47866_46991, k141_206_1864_2700, k141_245_46300_45551